Protein modification > protein folding > protein folding catalyst (FKBP)
Brachypodium distachyon, MapMan bin assignment (PLAZA 5.0)

Identifier: 18.13.2
Parent bin: Protein modification > protein folding

Genes assigned to this bin (22):
Bradi1g27192, LOC100822395, LOC100822451, LOC100822670, LOC100824376, LOC100825464, LOC100831262, LOC100833134, LOC100833581, LOC100835176, LOC100836065, LOC100836575, LOC100837042, LOC100837183, LOC100837933, LOC100839589, LOC100840123, LOC100841595, LOC100843187, LOC100844462, LOC100845099, LOC100846872
